Gut microbiome atlas model msp_0251: Nitrotoluene degradation
Organism: unclassified Prevotella (metagenomic species pangenome msp_0251)
3 reactions.
The model file names no subsystems; reactions are grouped by the subsystem or pathway that their identifiers have in BiGG, VMH, KEGG or MetaCyc, so a group may be only a fragment of its pathway.

- 2 NADPH + 2 H+ + Trinitrotoluene => H2O + 2 NADP + 4-Hydroxylamino-2,6-dinitrotoluene in the cytosol. rxn07804 (EC 1.-.-.-), no gene assigned.
- 2 NADH + 2 H+ + Trinitrotoluene => H2O + 2 NAD + 4-Hydroxylamino-2,6-dinitrotoluene in the cytosol. rxn07807 (EC 1.-.-.-), no gene assigned.
- 2 NADH + 2 H+ + Trinitrotoluene <=> H2O + 2 NAD + 2-Hydroxylamino-4,6-dinitrotoluene in the cytosol. rxn07832 (EC 1.-.-.-), no gene assigned.